# Vascular smooth muscle contraction - Haliaeetus leucocephalus (bald eagle)
KEGG pathway hle04270
Organism: Haliaeetus leucocephalus (bald eagle) (Eukaryotes > Animals > Birds > Accipitriformes)
Derived from the reference map by orthology, which does not show that the pathway is active here.
Only part of this genome's gene assignments is listed here.
Class: Organismal Systems > Circulatory system

## Interactions and regulation (reference wiring, genes placed by orthology)
Key: -> activation, -| inhibition, => induced expression, =| repressed expression, --- binding, -+- dissociation, ..> indirect effect, -/- lost interaction, ... state change.
Calcium cation -> CALM3 group (CALM3, CALML4, CALM2, CALM1, 104840235 [CALM])
CALM3 group -> MYLK group (MYLK, MYLK2, MYLK4, MYLK3, 104828009 [MYLK])
MYLK group -> MYL9/104830344 [MYL6] (phosphorylation)
AGT -> AGTR1
AGTR1 -> GNAQ/GNA11; GNA12/GNA13
GNAQ/GNA11 -> PLA2G12A group (PLA2G12A, PLA2G1B, PLA2G10, PLA2G12B, PLA2G6, 104831681 [PLA2G], 104837855 [PLA2G], 104838002 [PLA2G], 104839654 [PLA2G4], 104839736 [PLA2G4], 104839738 [PLA2G4]); PLCB2 group (PLCB2, PLCB4, PLCB1, 104835260 [PLCB])
PLA2G12A group -> Arachidonate
PLCB2 group -> D-myo-Inositol 1,4,5-trisphosphate; Diacylglycerol
D-myo-Inositol 1,4,5-trisphosphate -> ITPR1/ITPR2/ITPR3
Diacylglycerol -> PRKCA group (PRKCA, PRKCB, PRKCD, PRKCE, PRKCH, PRKCQ)
PRKCA group -> BRAF/RAF1
BRAF/RAF1 -> MAP2K1/MAP2K2 (phosphorylation)
MAP2K1/MAP2K2 -> MAPK1 (phosphorylation)
MAPK1 -> CALD1 (phosphorylation)
GNA12/GNA13 -> AVPR1A/AVPR1B; ARHGEF12/ARHGEF11
AVPR1A/AVPR1B -> GNAQ/GNA11
ARHGEF12/ARHGEF11 -> RHOA
RHOA -> ROCK1/ROCK2
ROCK1/ROCK2 -| PPP1CA group (PPP1CA, PPP1CB, PPP1CC, PPP1R12A, PPP1R12B)
PPP1CA group -| MYL9/104830344 [MYL6] (dephosphorylation)
L-Noradrenaline -> ADRA1A/ADRA1B/ADRA1D
ADRA1A/ADRA1B/ADRA1D -> GNAQ/GNA11; GNA12/GNA13
20-HETE -| KCNMA1 group (KCNMA1, KCNMB1, KCNMB4, 104835101 [KCNMB2])
the complex of MYL9/104830344 [MYL6] + MYH11/MYH10/MYH9 --- ACTA2/ACTG2
EDN1 -> EDNRA
EDNRA -> GNAQ/GNA11; GNA12/GNA13
104840077 [AVP] -> AVPR1A/AVPR1B
Adenosine -> ADORA2A/ADORA2B
ADORA2A/ADORA2B -> GNAS
GNAS -> ADCY1 group (ADCY1, ADCY2, ADCY3, ADCY5, ADCY6, ADCY7, ADCY8, ADCY9)
ADCY1 group -> 3',5'-Cyclic AMP
3',5'-Cyclic AMP -> PRKACB
PRKACB -> KCNMA1 group
PRKACB -| MYLK group; ITPR1/ITPR2/ITPR3
CALCB -> CALCRL/RAMP2/RAMP3
CALCRL/RAMP2/RAMP3 -> GNAS
ADM -> CALCRL/RAMP2/RAMP3
14,15-EET/11,12-EET/8,9-EET -> KCNMA1 group
the complex of MYH11/MYH10/MYH9 + MYL9/104830344 [MYL6] -+- ACTA2/ACTG2
104837885 [NPPA] -> NPR1
NPR1 -> 3',5'-Cyclic GMP
3',5'-Cyclic GMP -> 104831216 [PRKG1]
104831216 [PRKG1] -> KCNMA1 group; PPP1CA group
104831216 [PRKG1] -> IRAG1 (phosphorylation)
IRAG1 -| ITPR1/ITPR2/ITPR3
NPPC/104831750 [NPPC] -> NPR2/104838440 [NPR2]
Nitric oxide -> GUCY1A2 group (GUCY1A2, GUCY1A1, GUCY1B1, 104832228 [GUCY1B])
GUCY1A2 group -> 3',5'-Cyclic GMP

## Genes
104828009: myosin light chain kinase, smooth muscle-like [K00907; EC 2.7.11.18]
MYLK (104832594): myosin light chain kinase, smooth muscle [K00907; EC 2.7.11.18]
MYLK2 (104833169): myosin light chain kinase 2, skeletal\/cardiac muscle [K00907; EC 2.7.11.18]
MYLK4 (104835366): myosin light chain kinase family member 4 [K00907; EC 2.7.11.18]
MYLK3 (104842598): myosin light chain kinase 3 isoform X1 [K00907; EC 2.7.11.18]
PLA2G12A (104827806): secretory phospholipase A2 [K01047; EC 3.1.1.4]
104831681: secretory phospholipase A2 [K01047; EC 3.1.1.4]
PLA2G1B (104836898): secretory phospholipase A2 [K01047; EC 3.1.1.4]
104837855: secretory phospholipase A2 [K01047; EC 3.1.1.4]
104838002: secretory phospholipase A2 [K01047; EC 3.1.1.4]
PLA2G10 (104838664): secretory phospholipase A2 [K01047; EC 3.1.1.4]
PLA2G12B (104839556): secretory phospholipase A2 [K01047; EC 3.1.1.4]
CALM3 (104831527): calmodulin [K02183]
CALML4 (104834752): calmodulin [K02183]
CALM2 (104837405): calmodulin [K02183]
104840235: calmodulin [K02183]
CALM1 (104841855): calmodulin [K02183]
PRKCA (104838714): protein kinase C alpha type [K02677; EC 2.7.11.13]
ADRA1A (104828860): adrenergic receptor alpha-1A [K04135]
ADRA1B (104839012): adrenergic receptor alpha-1B [K04136]
ADRA1D (104840069): adrenergic receptor alpha-1D [K04137]
AGTR1 (104832260): angiotensin II receptor type 1 [K04166]
EDNRA (104837139): endothelin receptor type A [K04197]
AVPR1A (104835884): arginine vasopressin receptor 1A [K04226]
AVPR1B (104839541): arginine vasopressin receptor 1B [K04227]
ADORA2A (104836524): adenosine receptor A2a [K04266]
ADORA2B (104835613): adenosine receptor A2b [K04267]
PRKACB (104841114): cAMP-dependent protein kinase catalytic subunit beta isoform X1 [K04345; EC 2.7.11.11]
GNA12 (104833566): guanine nucleotide-binding protein subunit alpha-12 [K04346]
BRAF (104830972): serine\/threonine-protein kinase B-raf isoform X1 [K04365; EC 2.7.11.1]
RAF1 (104842226): RAF proto-oncogene serine\/threonine-protein kinase isoform X1 [K04366; EC 2.7.11.1]
MAP2K1 (104834611): dual specificity mitogen-activated protein kinase kinase 1 [K04368; EC 2.7.12.2]
MAP2K2 (104828537): dual specificity mitogen-activated protein kinase kinase 2 [K04369; EC 2.7.12.2]
MAPK1 (104840603): mitogen-activated protein kinase 1 [K04371; EC 2.7.11.24]
RHOA (104835011): Ras homolog gene family, member A [K04513]
ROCK1 (104836007): rho-associated protein kinase 1 [K04514; EC 2.7.11.39]
CALCRL (104841515): calcitonin receptor-like [K04577]
GNAS (104833061): guanine nucleotide-binding protein G(s) subunit alpha [K04632]
GNAQ (104832443): guanine nucleotide-binding protein G(q) subunit alpha [K04634]
GNA11 (104829070): guanine nucleotide-binding protein subunit alpha-11 [K04635]
GNA13 (104838711): guanine nucleotide-binding protein subunit alpha-13 [K04639]
CACNA1C (104830930): voltage-dependent calcium channel L type alpha-1C [K04850]
CACNA1D (104834968): voltage-dependent calcium channel L type alpha-1D [K04851]
104836181: voltage-dependent calcium channel L type alpha-1F [K04853]
CACNA1S (104842414): voltage-dependent calcium channel L type alpha-1S [K04857]
KCNMA1 (104831920): potassium large conductance calcium-activated channel subfamily M alpha member 1 [K04936]
KCNMB1 (104839039): potassium large conductance calcium-activated channel subfamily M beta member 1 [K04937]
104835101: potassium large conductance calcium-activated channel subfamily M beta member 2 [K04938]
KCNMB4 (104828234): potassium large conductance calcium-activated channel subfamily M beta member 4 [K04941]
ITPR1 (104833622): inositol 1,4,5-triphosphate receptor type 1 [K04958]
ITPR2 (104836698): inositol 1,4,5-triphosphate receptor type 2 [K04959]
ITPR3 (104842381): inositol 1,4,5-triphosphate receptor type 3 [K04960]
104840077: arginine vasopressin [K05242]
PLCB2 (104829833): phosphatidylinositol phospholipase C, beta [K05858; EC 3.1.4.11]
104835260: phosphatidylinositol phospholipase C, beta [K05858; EC 3.1.4.11]
PLCB4 (104836308): phosphatidylinositol phospholipase C, beta [K05858; EC 3.1.4.11]
PLCB1 (104836447): phosphatidylinositol phospholipase C, beta [K05858; EC 3.1.4.11]
PRKCD (104828117): protein kinase C delta type isoform X1 [K06068; EC 2.7.11.13]
PPP1CA (104833298): serine/threonine-protein phosphatase PP1 catalytic subunit [K06269; EC 3.1.3.16]
PPP1CB (104837406): serine/threonine-protein phosphatase PP1 catalytic subunit [K06269; EC 3.1.3.16]
PPP1CC (104840870): serine/threonine-protein phosphatase PP1 catalytic subunit [K06269; EC 3.1.3.16]
PPP1R12A (104828256): protein phosphatase 1 regulatory subunit 12A [K06270]
104831216: cGMP-dependent protein kinase 1 [K07376; EC 2.7.11.12]
ARHGEF12 (104840480): Rho guanine nucleotide exchange factor 12 [K07532]
ADCY1 (104837744): adenylate cyclase 1 [K08041; EC 4.6.1.1]
ADCY2 (104834280): adenylate cyclase 2 [K08042; EC 4.6.1.1]
ADCY3 (104841476): adenylate cyclase 3 [K08043; EC 4.6.1.1]
ADCY5 (104832562): adenylate cyclase 5 [K08045; EC 4.6.1.1]
ADCY6 (104831174): adenylate cyclase 6 [K08046; EC 4.6.1.1]
ADCY7 (104842584): adenylate cyclase 7 [K08047; EC 4.6.1.1]
ADCY8 (104837657): adenylate cyclase 8 [K08048; EC 4.6.1.1]
ADCY9 (104838567): adenylate cyclase 9 [K08049; EC 4.6.1.1]
RAMP2 (104842951): receptor activity modifying protein 2 [K08448]
RAMP3 (104837534): receptor activity modifying protein 3 [K08449]
AGT (104828763): angiotensinogen [K09821]
MYH11 (104838644): myosin heavy chain 9/10/11/14 [K10352]
MYH10 (104839243): myosin heavy chain 9/10/11/14 [K10352]
MYH9 (104842795): myosin heavy chain 9/10/11/14 [K10352]
ACTA2 (104830186): actin, aortic smooth muscle [K12313]
ACTG2 (104828877): actin, gamma-enteric smooth muscle [K12315]
GUCY1A2 (104828456): guanylate cyclase soluble subunit alpha [K12318; EC 4.6.1.2]
GUCY1A1 (104843266): guanylate cyclase soluble subunit alpha [K12318; EC 4.6.1.2]
104832228: guanylate cyclase soluble subunit beta [K12319; EC 4.6.1.2]
GUCY1B1 (104843265): guanylate cyclase soluble subunit beta [K12319; EC 4.6.1.2]
NPR1 (104830596): atrial natriuretic peptide receptor 1 [K12323; EC 4.6.1.2]
NPR2 (104833289): atrial natriuretic peptide receptor 2 [K12324; EC 4.6.1.2]
104838440: atrial natriuretic peptide receptor 2-like [K12324; EC 4.6.1.2]
CALD1 (104830913): caldesmon [K12327]
PPP1R12B (104842297): protein phosphatase 1 regulatory subunit 12B [K12329]
ARHGEF11 (104829752): Rho guanine nucleotide exchange factor 11 [K12331]
CALCB (104829526): calcitonin [K12332]
ADM (104829587): adrenomedullin [K12333]
104837885: natriuretic peptide A [K12334]
104831750: natriuretic peptide C [K12336]
NPPC (104837883): natriuretic peptide C [K12336]
IRAG1 (104829504): inositol 1,4,5-triphosphate receptor-associated 1 [K12337]
104830344: myosin light chain 6 [K12751]
MYL9 (104829963): myosin regulatory light chain 9 [K12755]
104839654: cytosolic phospholipase A2 epsilon-like [K16342; EC 3.1.1.4]
104839736: cytosolic phospholipase A2 epsilon-like [K16342; EC 3.1.1.4]
104839738: cytosolic phospholipase A2 epsilon-like [K16342; EC 3.1.1.4]
PLA2G6 (104832265): calcium-independent phospholipase A2 [K16343; EC 3.1.1.4]
EDN1 (104835361): endothelin-1 [K16366]
ROCK2 (104831236): rho-associated protein kinase 2 isoform X1 [K17388; EC 2.7.11.39]
PRKCE (104837397): protein kinase C epsilon type [K18050; EC 2.7.11.13]
PRKCH (104842071): protein kinase C eta type [K18051; EC 2.7.11.13]
PRKCQ (104840217): protein kinase C theta type [K18052; EC 2.7.11.13]
PRKCB (104833745): protein kinase C beta type [K19662; EC 2.7.11.13]
